Organism: Halomonas ventosae. Proteins placed by automatic annotation (unreviewed entries).

Sub-pathway: dTMP from thymine
Step 1 of 2: thymidine phosphorylase (EC 2.4.2.4); pyrimidine-nucleoside phosphorylase (EC 2.4.2.2). Genes: deoA (BCL64_10455, A0A2T0VP78), deoA (DFO68_12117, A0A4R6H0I0)
  thymidine + phosphate = 2-deoxy-alpha-D-ribose 1-phosphate + thymine [RHEA:16037]

Pathway: dTMP biosynthesis via salvage pathway (pyrimidine metabolism) in Halomonas ventosae.
